Succinyl-CoA degradation in Trichomalopsis sarcophagae

Class: Ketone metabolism. Proteins placed by automatic annotation (unreviewed entries).

Sub-pathway: acetoacetyl-CoA from succinyl-CoA
Step 1 of 1: 3-oxoacid CoA-transferase (EC 2.8.3.5). Genes: TSAR_015319 (A0A232ERW3)
  a 3-oxo acid + succinyl-CoA = a 3-oxoacyl-CoA + succinate [RHEA:24564]
